CMP phosphorylation

Organism: Saccharum spontaneum
Source: WildsugarcaneCyc enzyme list, placed on PMN pathways by enzyme name (computationally predicted pathway/genome database)

Steps:
1. ATP + CMP <=> ADP + CDP (EC 2.7.4.14, 2.7.4.25; RXN-11832)
   enzyme: CMP kinase, encoded by SSPON.05G0027890-1B, SSPON.07G0026250-1B, SSPON.07G0026250-2C, SSPON.05G0027890-2D, SSPON.06G0000670-1A, SSPON.07G0026250-3D, SSPON.06G0000670-2B, SSPON.08G0024280-1B, SSPON.04G0002160-1A, SSPON.08G0024280-2D, SSPON.04G0002160-1T, SSPON.04G0002160-2B, SSPON.04G0002160-3C
2. ATP + CDP => ADP + CTP (EC 2.7.4.6; CDPKIN-RXN)
   no enzyme is linked to this step in the database

Genes (13): SSPON.05G0027890-1B, SSPON.07G0026250-1B, SSPON.07G0026250-2C, SSPON.05G0027890-2D, SSPON.06G0000670-1A, SSPON.07G0026250-3D, SSPON.06G0000670-2B, SSPON.08G0024280-1B, SSPON.04G0002160-1A, SSPON.08G0024280-2D, SSPON.04G0002160-1T, SSPON.04G0002160-2B, SSPON.04G0002160-3C

Identifier: PWY-7205
Pathway class: Pyrimidine Nucleotide Salvage
Part of: superpathway of pyrimidine ribonucleosides salvage
Linked pathways: CMP -> pyrimidine ribonucleosides salvage I
Evidence in the reference record: experimental
